L-tyrosine biosynthesis in Senegalimassilia faecalis

Class: Amino-acid biosynthesis. Proteins placed by automatic annotation (unreviewed entries).

Sub-pathway: (4-hydroxyphenyl)pyruvate from prephenate (NAD(+) route)
Step 1 of 1: prephenate dehydrogenase (EC 1.3.1.12). Genes: ET524_08365 (A0A4Q2JZH9)
  prephenate + NAD(+) = 3-(4-hydroxyphenyl)pyruvate + CO2 + NADH [RHEA:13869]
